A KEGG organism pathway
Organism: Allofrancisella inopinata (Prokaryotes > Bacteria > other Gammaproteobacteria > Allofrancisella)
The steps and any description are KEGG's general ones. This genome's genes are matched to them by orthology.

[Genes]
* htpG (E4K63_07040): molecular chaperone HtpG [K04079]
* E4K63_00790: tRNA-Met [K14230]
* E4K63_06300: tRNA-Met [K14230]
* E4K63_06965: tRNA-Met [K14230]
* dnaK (E4K63_01860): molecular chaperone DnaK [K04043]
* groL (E4K63_06825): chaperonin GroEL [K04077; EC 5.6.1.7]

This pathway is Integrated stress response (ISR) signaling pathway - Allofrancisella inopinata.
KEGG pathway aii04156
Class: Cellular Processes > Cell growth and death
